Heme O biosynthesis in Archaeoglobus profundus DSM 5631

Class: Porphyrin-containing compound metabolism. Proteins placed by automatic annotation (unreviewed entries).

Sub-pathway: heme O from protoheme
Step 1 of 1: heme o synthase (EC 2.5.1.141). Genes: ctaB (Arcpr_0935, D2RI71)
  heme b + (2E,6E)-farnesyl diphosphate + H2O = Fe(II)-heme o + diphosphate [RHEA:28070]
